Serine biosynthesis in Desulfatibacillum aliphaticivorans AK-1

Genome GCF_000021905.1 (Thermodesulfobacteriota); 4 of 4 orthologous groups present.

- SerA, Phosphoglycerate dehydrogenase (COG0111; EC 1.1.1.95): DALK_RS08605 (WP_012610796.1, 326 aa), DALK_RS17420 (WP_015948125.1, 526 aa)
  (2R)-3-phosphoglycerate + NAD(+) = 3-phosphooxypyruvate + NADH + H(+)
- SerC, Phosphoserine aminotransferase (COG1932; EC 2.6.1.52): DALK_RS17425 (WP_015948126.1, 361 aa)
  (1) O-phospho-L-serine + 2-oxoglutarate = 3-phosphooxypyruvate + L-glutamate. (2) 4-(phosphooxy)-L-threonine + 2-oxoglutarate = (R)-3-hydroxy-2-oxo-4-phosphooxybutanoate + L-glutamate
- SerB, Phosphoserine phosphatase (COG0560; EC 3.1.3.3): DALK_RS03715 (WP_012609856.1, 207 aa), DALK_RS28205 (WP_015947762.1, 220 aa)
  (1) O-phospho-L-serine + H2O = L-serine + phosphate. (2) O-phospho-D-serine + H2O = D-serine + phosphate
- GlyA, Glycine/serine hydroxymethyltransferase (COG0112; EC 2.1.2.1): DALK_RS17070 (WP_015948058.1, 413 aa)
  (6R)-5,10-methylene-5,6,7,8-tetrahydrofolate + glycine + H2O = (6S)-5,6,7,8-tetrahydrofolate + L-serine
